Arginine and proline metabolism - Acidisarcina polymorpha
KEGG pathway abas00330
Organism: Acidisarcina polymorpha (Prokaryotes > Bacteria > Acidobacteriota > Acidisarcina)
The steps and any description are KEGG's general ones. This genome's genes are matched to them by orthology.
Class: Metabolism > Amino acid metabolism

[Proline biosynthesis, glutamate => proline (module M00015, complete in this genome)]
Step 1: L-Glutamate => L-Glutamyl 5-phosphate. ATP + L-Glutamate <=> ADP + L-Glutamyl 5-phosphate (R00239, EC 2.7.2.11). Catalysed by glutamate 5-kinase: ACPOL_5117.
Step 2: L-Glutamyl 5-phosphate => L-Glutamate 5-semialdehyde. L-Glutamate 5-semialdehyde + Orthophosphate + NADP+ <=> L-Glutamyl 5-phosphate + NADPH + H+ (R03313, EC 1.2.1.41). Catalysed by glutamate-5-semialdehyde dehydrogenase: ACPOL_5118.
Step 3: L-Glutamate 5-semialdehyde <=> (S)-1-Pyrroline-5-carboxylate. L-Glutamate 5-semialdehyde <=> (S)-1-Pyrroline-5-carboxylate + H2O (R03314). Non-enzymatic.
Step 4: (S)-1-Pyrroline-5-carboxylate <=> L-Proline. L-Proline + NADP+ <=> (S)-1-Pyrroline-5-carboxylate + NADPH + H+ (R01251, EC 1.5.1.2). Catalysed by pyrroline-5-carboxylate reductase: ACPOL_1369.

[Proline degradation, proline => glutamate (module M00970, complete in this genome)]
Step 1: L-Proline => (S)-1-Pyrroline-5-carboxylate. L-Proline + Quinone <=> (S)-1-Pyrroline-5-carboxylate + Hydroquinone (R01253, EC 1.5.5.2). Catalysed by proline dehydrogenase: ACPOL_3633.
Step 2: (S)-1-Pyrroline-5-carboxylate <=> L-Glutamate 5-semialdehyde. L-Glutamate 5-semialdehyde <=> (S)-1-Pyrroline-5-carboxylate + H2O (R03314). Non-enzymatic.
Step 3: L-Glutamate 5-semialdehyde => L-Glutamate. L-Glutamate 5-semialdehyde + NADP+ + H2O <=> L-Glutamate + NADPH + H+ (R13148, EC 1.2.1.88). Catalysed by 1-pyrroline-5-carboxylate dehydrogenase: ACPOL_3596.

[Further reactions]
- L-Arginine => Agmatine. L-Arginine <=> Agmatine + CO2 (R00566, EC 4.1.1.19). Catalysed by arginine decarboxylase: ACPOL_1697.
- N-Acetylputrescine => N4-Acetylaminobutanal. N-Acetylputrescine + H2O + Oxygen <=> N4-Acetylaminobutanal + Ammonia + Hydrogen peroxide (R04025, EC 1.4.3.4). Catalysed by monoamine oxidase: ACPOL_6001, ACPOL_5651.
- gamma-L-Glutamylputrescine => gamma-Glutamyl-gamma-aminobutyraldehyde. gamma-L-Glutamylputrescine + H2O + Oxygen <=> gamma-Glutamyl-gamma-aminobutyraldehyde + Ammonia + Hydrogen peroxide (R07415, EC 1.4.3.-). Catalysed by gamma-glutamylputrescine oxidase: ACPOL_0739.
- (S)-1-Pyrroline-5-carboxylate <=> L-Proline. L-Proline + NAD+ <=> (S)-1-Pyrroline-5-carboxylate + NADH + H+ (R01248, EC 1.5.1.2). Catalysed by pyrroline-5-carboxylate reductase: ACPOL_1369.
- 4-Guanidinobutanamide => 4-Guanidinobutanoate. 4-Guanidinobutanamide + H2O <=> 4-Guanidinobutanoate + Ammonia (R03180, EC 3.5.1.4). Catalysed by amidase: ACPOL_6554, ACPOL_0485, ACPOL_2608.
- Agmatine => N-Carbamoylputrescine. Agmatine + H2O <=> N-Carbamoylputrescine + Ammonia (R01416, EC 3.5.3.12). Catalysed by agmatine deiminase: ACPOL_1767.
- N-Carbamoylputrescine => Putrescine. N-Carbamoylputrescine + H2O <=> Putrescine + CO2 + Ammonia (R01152, EC 3.5.1.53). Catalysed by N-carbamoylputrescine amidase: ACPOL_1766.
- Spermidine => 4-Aminobutyraldehyde. Spermidine + Oxygen + H2O <=> 1,3-Diaminopropane + 4-Aminobutyraldehyde + Hydrogen peroxide (R01914, EC 1.5.99.6). Catalysed by spermidine dehydrogenase: ACPOL_3784, ACPOL_4884.
- Spermidine => 4-Aminobutyraldehyde. Spermidine + Acceptor + H2O <=> 1,3-Diaminopropane + 4-Aminobutyraldehyde + Reduced acceptor (R01915, EC 1.5.99.6). Catalysed by spermidine dehydrogenase: ACPOL_3784, ACPOL_4884.
- Creatinine <=> Creatine. Creatinine + H2O <=> Creatine (R01884, EC 3.5.2.10). Catalysed by creatinine amidohydrolase: ACPOL_1143.
- Creatinine => N-Methylhydantoin. Creatinine + H2O <=> N-Methylhydantoin + Ammonia (R02922, EC 3.5.4.21). Catalysed by cytosine/creatinine deaminase: ACPOL_2460.
- L-Glutamate 5-semialdehyde => L-Glutamate. L-Glutamate 5-semialdehyde + NAD+ + H2O <=> L-Glutamate + NADH + H+ (R00245, EC 1.2.1.88). Catalysed by 1-pyrroline-5-carboxylate dehydrogenase: ACPOL_3596.
- (S)-1-Pyrroline-5-carboxylate => L-Glutamate. (S)-1-Pyrroline-5-carboxylate + NAD+ + 2 H2O <=> L-Glutamate + NADH + H+ (R00707, EC 1.2.1.88). Catalysed by 1-pyrroline-5-carboxylate dehydrogenase: ACPOL_3596.
- L-1-Pyrroline-3-hydroxy-5-carboxylate => Hydroxyproline. Hydroxyproline + NAD+ <=> L-1-Pyrroline-3-hydroxy-5-carboxylate + NADH + H+ (R03291, EC 1.5.1.2). Catalysed by pyrroline-5-carboxylate reductase: ACPOL_1369.
- L-1-Pyrroline-3-hydroxy-5-carboxylate => Hydroxyproline. Hydroxyproline + NADP+ <=> L-1-Pyrroline-3-hydroxy-5-carboxylate + NADPH + H+ (R03293, EC 1.5.1.2). Catalysed by pyrroline-5-carboxylate reductase: ACPOL_1369.
- L-4-Hydroxyglutamate semialdehyde => L-erythro-4-Hydroxyglutamate. L-erythro-4-Hydroxyglutamate + NADH + H+ <=> L-4-Hydroxyglutamate semialdehyde + NAD+ + H2O (R05051, EC 1.2.1.88). Catalysed by 1-pyrroline-5-carboxylate dehydrogenase: ACPOL_3596.
- L-erythro-4-Hydroxyglutamate => (4R)-4-Hydroxy-2-oxoglutarate. L-erythro-4-Hydroxyglutamate + 2-Oxoglutarate <=> (4R)-4-Hydroxy-2-oxoglutarate + L-Glutamate (R05052, EC 2.6.1.1). Catalysed by aspartate aminotransferase: ACPOL_6121, ACPOL_1072.
- (4R)-4-Hydroxy-2-oxoglutarate => Glyoxylate + Pyruvate. (4R)-4-Hydroxy-2-oxoglutarate <=> Pyruvate + Glyoxylate (R00471, EC 4.1.3.16). Catalysed by 4-hydroxy-2-oxoglutarate aldolase: ACPOL_6664.
- L-1-Pyrroline-3-hydroxy-5-carboxylate => L-erythro-4-Hydroxyglutamate. L-1-Pyrroline-3-hydroxy-5-carboxylate + NAD+ + 2 H2O <=> L-erythro-4-Hydroxyglutamate + NADH + H+ (R04444, EC 1.2.1.88). Catalysed by 1-pyrroline-5-carboxylate dehydrogenase: ACPOL_3596.
- L-1-Pyrroline-3-hydroxy-5-carboxylate => L-erythro-4-Hydroxyglutamate. L-1-Pyrroline-3-hydroxy-5-carboxylate + NADP+ + 2 H2O <=> L-erythro-4-Hydroxyglutamate + NADPH + H+ (R04445, EC 1.2.1.88). Catalysed by 1-pyrroline-5-carboxylate dehydrogenase: ACPOL_3596.
- Peptide => L-Proline. Peptide + H2O <=> L-Proline + Peptide (R00135, EC 3.4.11.5). Catalysed by proline iminopeptidase: ACPOL_1316.

[Modules complete in this genome]
- Proline biosynthesis, glutamate => proline (M00015)
- Proline degradation, proline => glutamate (M00970)
